Gut microbiome atlas model msp_1851: Valine, leucine and isoleucine biosynthesis
Organism: unclassified Blautia (metagenomic species pangenome msp_1851)
7 reactions.
The model file names no subsystems; reactions are grouped by the subsystem or pathway that their identifiers have in BiGG, VMH, KEGG or MetaCyc, so a group may be only a fragment of its pathway.

reaction | equation | compartment | EC | gene rule | PMID
rxn00735 | NADH + CO2 + 2-Oxobutyrate ⇌ NAD + D-erythro-3-Methylmalate | cytosol | 1.1.1.85 | - | -
rxn00904: L-Valine:pyruvate aminotransferase | Pyruvate + L-Valine ⇌ L-Alanine + 3-Methyl-2-oxobutanoate | cytosol | 2.6.1.66 | - | -
rxn00902: 3-Carboxy-3-hydroxy-4-methylpentanoate 3-methyl-2-oxobutanoate-lyase | H2O + Acetyl-CoA + 3-Methyl-2-oxobutanoate → CoA + H+ + 2-Isopropylmalate | cytosol | 2.3.3.13, 4.1.3.12 | - | -
rxn03062: 3-Isopropylmalate:NAD+ oxidoreductase | NAD + 3-Isopropylmalate ⇌ NADH + H+ + 2-isopropyl-3-oxosuccinate | cytosol | 1.1.1.85 | - | -
rxn03437: (R)-2,3-Dihydroxy-3-methylpentanoate hydro-lyase | 2,3-Dihydroxy-3-methylvalerate → H2O + 3MOP | cytosol | 4.2.1.9 | - | -
rxn05109 | H2O + Pyruvate + Acetyl-CoA → CoA + H+ + D-Citramalate | cytosol | 2.3.3.-, 2.3.1.182 | - | -
rxn08043: 2-aceto-2-hydroxybutanoate synthase | Pyruvate + H+ + 2-Oxobutyrate → CO2 + 2-Aceto-2-hydroxybutanoate | cytosol | 4.1.3.18 | - | -